MapMan bin: Protein modification > glycosylation > N-linked glycosylation > dolichol-phosphate biosynthesis > dolichol kinase (DOK)
Species: Ananas comosus
Database: MapMan bin assignment (PLAZA 5.0)
Identifier: 18.1.1.1.4
Parent bin: Protein modification > glycosylation > N-linked glycosylation > dolichol-phosphate biosynthesis

Genes assigned to this bin (1):
- Aco006894
